KDO(2)-lipid A biosynthesis in Thermodesulforhabdus norvegica

Class: Glycolipid biosynthesis. Proteins placed by automatic annotation (unreviewed entries).

Other members. Genes: acpP (SAMN05660836_00141, A0A1I4QNY3)
